Organism: Pelecanus crispus. Proteins placed by automatic annotation (unreviewed entries).

Sub-pathway: L-homocysteine from S-adenosyl-L-homocysteine
Step 1 of 1: adenosylhomocysteinase (EC 3.13.2.1). Genes: N334_13452 (A0A091T059)
  S-adenosyl-L-homocysteine + H2O = L-homocysteine + adenosine [RHEA:21708]

Pathway: L-homocysteine biosynthesis (amino-acid biosynthesis) in Pelecanus crispus.
